Chromatin organisation > post-translational histone modification > histone methylation > lysine methylation > class-VI histone methyltransferase (SMYD)
Arabidopsis thaliana, MapMan bin assignment (MapMan store resource 532)

Identifier: 12.3.1.1.7
Parent bin: Chromatin organisation > post-translational histone modification > histone methylation > lysine methylation

Genes assigned to this bin (5):
- ASHR2 (ASH1-related protein 2)
- ATXR2 (histone-lysine N-methyltransferase ATXR2)
- SDG35 (SET domain protein 35)
- SDG37 (SET domain group 37)
- SDG38 (SET domain protein 38)
